Proline biosynthesis in Acidipropionibacterium acidipropionici ATCC 4875

Genome GCF_000310065.1 (Actinomycetota); 4 of 4 orthologous groups present.

- ProB, Glutamate 5-kinase (COG0263; EC 2.7.2.11): PACID_RS06575 (WP_051143499.1, 388 aa)
  L-glutamate + ATP = L-glutamyl 5-phosphate + ADP
- ProA, Gamma-glutamyl phosphate reductase (COG0014; EC 1.2.1.41): PACID_RS06580 (WP_015070064.1, 414 aa)
  L-glutamate 5-semialdehyde + phosphate + NADP(+) = L-glutamyl 5-phosphate + NADPH + H(+)
- ProC, Pyrroline-5-carboxylate reductase (COG0345; EC 1.5.1.2): PACID_RS03315 (WP_200859263.1, 260 aa), PACID_RS13710 (WP_015071467.1, 265 aa)
  (1) L-proline + NAD(+) = (S)-1-pyrroline-5-carboxylate + NADH + 2 H(+). (2) L-proline + NADP(+) = (S)-1-pyrroline-5-carboxylate + NADPH + 2 H(+)
- OCDMu, Ornithine cyclodeaminase (COG2423; EC 4.3.1.12): PACID_RS15655 (WP_015071863.1, 314 aa)
  L-ornithine = L-proline + NH4(+)
